Protein export - Chryseobacterium taklimakanense
KEGG pathway ctak03060
Organism: Chryseobacterium taklimakanense (Prokaryotes > Bacteria > Bacteroidota > Chryseobacterium)
Genes are placed on KEGG's reference pathway by orthology. The organism may not use every step.
Class: Genetic Information Processing > Folding, sorting and degradation

The protein export is the active transport of proteins from the cytoplasm to the exterior of the cell, or to the periplasmic compartment in Gram-negative bacteria. The sec dependent pathway is the general protein export system that transports newly synthesized proteins into or across the cell membrane. The translocation channel is formed from a conserved trimeric membrane protein complex, called the Sec61/SecY complex. The twin-arginine translocation (Tat) pathway is another protein transport system that transports folded proteins in bacteria, archaea, and chloroplasts. Many Tat systems comprise three functionally different membrane proteins, TatA, TatB, and TatC, but TatA and TatE seem to have overlapping functions, with TatA having by far the more important role.

Genes
  secY (4412677_01923): preprotein translocase subunit SecY [K03076]
  4412677_01230: preprotein translocase subunit SecE [K03073]
  4412677_02444: preprotein translocase subunit SecG [K03075]
  secDF (4412677_00688): bifunctional preprotein translocase subunit SecD/SecF [K12257]
  yajC (4412677_01278): preprotein translocase subunit YajC [K03210]
  yidC (4412677_01187): Oxa1Ec [K03217]
  secA (4412677_01669): preprotein translocase subunit SecA [K03070; EC 7.4.2.8]
  ffh (4412677_00440): Fifty-four homolog [K03106; EC 3.6.5.4]
  ftsY (4412677_01995): Cell division protein FtsY homolog [K03110]
  tatA (4412677_01129): Sec-independent protein translocase protein TatA [K03116]
  tatC2 (4412677_00009): Sec-independent protein translocase protein TatCy [K03118]
  lepB (4412677_02560): Signal peptidase I [K03100; EC 3.4.21.89]
  lspA (4412677_01383): Lipoprotein signal peptidase [K03101; EC 3.4.23.36]
